Regulation of seed germination and coleoptile growth under submergence and normal gravity environment

Organism: Capsicum annuum
Source: Plant Reactome R-CAN-9826782; GO: gravitropism (GO:0009630)

Inferred computationally, by protein orthology, from the curated rice pathway; names of forms and residue numbers follow that pathway's proteins.

Parent pathway: Gravitropism under normal or artificial gravity environments

Steps (the source gives no order; links and order are inferred where one step's product is used by another):

Step 1: Expression of OSTCP18
Outputs: Homologues of OSTCP18
Takes place in: nucleoplasm
Where:
  Homologues of OSTCP18 = any of LOC107855376, LOC107862308
Next: step 2

Step 2: Expression of OSERF32
Outputs: Homologues of OSERF32
Takes place in: nucleoplasm
Activators (+): Homologues of OSTCP18
Where:
  Homologues of OSERF32 = any of T459_03273, LOC107852858, LOC107852866, T459_14806
Next: step 15

Step 3: Expression of EREBP129
Outputs: EREBP129 (T459_26901)
Takes place in: nucleoplasm
Next: step 9

Step 4: Expression of OSERF103
Outputs: LOC107854188
Takes place in: nucleoplasm
Next: step 5

Step 5: Expression of OSERF104
Outputs: LOC107854188
Takes place in: nucleoplasm
Activators (+): LOC107854188

Step 6: Expression of OSH1
Outputs: T459_12897
Takes place in: nucleoplasm
Next: step 15

Step 7: Expression of OSH15
Outputs: OSH15 (T459_12897)
Takes place in: nucleoplasm
Next: step 9

Step 8: Expression of PCF8
Outputs: Homologues of PCF8
Takes place in: nucleoplasm
Where:
  Homologues of PCF8 = any of PCF8 (LOC107856986), PCF8 (LOC107856973)
Next: step 9

Step 9: Expression of OSH71
Outputs: OSH71 (LOC107839699)
Takes place in: nucleoplasm
Activators (+): EREBP129 (T459_26901) | Homologues of PCF8 | OSH15 (T459_12897) | OSH71 (LOC107839699)

Step 10: Expression of OSNAC1
Outputs: T459_07005
Takes place in: nucleoplasm
Next: step 15

Step 11: Expression of OSWRKY24
Outputs: T459_17066
Takes place in: nucleoplasm
Next: step 15

Step 12: Expression of OSWRKY71
Outputs: Homologues of OSWRKY71
Takes place in: nucleoplasm
Where:
  Homologues of OSWRKY71 = any of LOC107861978, LOC107879695, LOC107876015
Next: step 15

Step 13: Expression of OSWRKY70
Outputs: T459_17066
Takes place in: nucleoplasm
Next: step 15

Step 14: Expression of OSWRKY74
Outputs: Homologues of OSWRKY74
Takes place in: nucleoplasm
Where:
  Homologues of OSWRKY74 = any of T459_03932, LOC107839290
Next: step 15

Step 15: Expression of OSBBX6
Outputs: Homologues of OsBBX6
Takes place in: nucleoplasm
Activators (+): Homologues of DREB1G | Homologues of OSERF32 | T459_12897 | T459_07005 | T459_17066 | Homologues of OSWRKY71 | Homologues of OSWRKY74
Where:
  Homologues of OsBBX6 = any of LOC107851551, T459_13330, LOC107840468
  Homologues of DREB1G = any of DREB1G (T459_09276), DREB1G (T459_04011), DREB1G (LOC124894422), DREB1G (T459_09274), DREB1G (T459_30612), DREB1G (LOC107857414), DREB1G (T459_28387)

Step 16: Expression of OsJMJ-C4
Outputs: Homologues of OsJMJ-C4
Takes place in: nucleoplasm
Where:
  Homologues of OsJMJ-C4 = any of T459_07534, LOC107870654, T459_06108

Step 17: Expression of DCA1
Outputs: LOC107843143
Takes place in: nucleoplasm

Step 18: Expression of Os02g0646200
Outputs: Homologues of OsBBX6
Takes place in: nucleoplasm

Step 19: Expression of Os02g0713700
Outputs: T459_13521
Takes place in: nucleoplasm

Step 20: Expression of Os05g0589400
Outputs: LOC107840959
Takes place in: nucleoplasm

Step 21: Expression of OSERF20
Outputs: Homologues of OSERF20
Takes place in: nucleoplasm
Where:
  Homologues of OSERF20 = any of T459_00382, T459_16412

Step 22: Expression of OSCOL16
Outputs: Homologues of OSCOL16
Takes place in: nucleoplasm
Where:
  Homologues of OSCOL16 = any of LOC107861905, LOC107848469

Step 23: Expression of OSMYB2
Outputs: T459_15638
Takes place in: nucleoplasm

Step 24: Expression of OSMYB48
Outputs: Homologues of OSMYB48
Takes place in: nucleoplasm
Where:
  Homologues of OSMYB48 = any of T459_28264, LOC107875555, LOC107875119

Step 25: Expression of OSMYB61
Outputs: LOC107839759
Takes place in: nucleoplasm

Step 26: Expression of HSFB4A
Outputs: HSFB4A (LOC107869444)
Takes place in: nucleoplasm

Step 27: Expression of HOX12
Outputs: Homologues of HOX12/ OsGT1
Takes place in: nucleoplasm
Where:
  Homologues of HOX12/ OsGT1 = any of HOX12/ OsGT1 (LOC107869789), HOX12/ OsGT1 (LOC107859930), HOX12/ OsGT1 (LOC107858500)

Step 28: Expression of OSMPH1
Outputs: OSMPH1 (T459_19420)
Takes place in: nucleoplasm

Step 29: Expression of OSMYB55
Outputs: T459_24338
Takes place in: nucleoplasm

Step 30: Expression of OsbHLH96
Outputs: Homologues of OsbHLH96
Takes place in: nucleoplasm
Where:
  Homologues of OsbHLH96 = any of LOC124886434, T459_29386

Step 31: Expression of OsYABBY6
Outputs: OsYABBY6 (T459_34137)
Takes place in: nucleoplasm

Members (53): LOC107839290, LOC107839699, LOC107839759, LOC107840468, LOC107840959, LOC107843143, LOC107848469, LOC107851551, LOC107852858, LOC107852866, LOC107854188, LOC107855376, LOC107856973, LOC107856986, LOC107857414, LOC107858500, LOC107859930, LOC107861905, LOC107861978, LOC107862308, LOC107869444, LOC107869789, LOC107870654, LOC107875119, LOC107875555, LOC107876015, LOC107879695, LOC124886434, LOC124894422, T459_00382, T459_03273, T459_03932, T459_04011, T459_06108, T459_07005, T459_07534, T459_09274, T459_09276, T459_12897, T459_13330, T459_13521, T459_14806, T459_15638, T459_16412, T459_17066, T459_19420, T459_24338, T459_26901, T459_28264, T459_28387, T459_29386, T459_30612, T459_34137